One subsystem of Pseudogracilibacillus_sp__MAG_01__testmultiplegenomes_RAST_fbamodel_SEED_model (TheMEMOLab/SalmonMicrobialGenomeAtlas_SMGA), a genome-scale metabolic model of Pseudogracilibacillus sp.: 5 reactions and 1 gene.
The model file names no subsystems; reactions are grouped by the subsystem or pathway that their identifiers have in BiGG, VMH, KEGG or MetaCyc, so a group may be only a fragment of its pathway.

- H2O + Inositol 3-phosphate → Phosphate + L-Inositol in the cytosol_0. 1D myo Inositol 3 phosphate phosphohydrolase (EC 3.1.3.25), encoded by Pseudogracilibacillus_sp._MAG_01__testmultiplegenomes.RAST.CDS.1037.
- Glucose-1-phosphate + TTP → PPi + dTDPglucose in the cytosol_0. dTTP:alpha-D-glucose-1-phosphate thymidylyltransferase (EC 2.7.7.24), encoded by unknown gene.
- dTDPglucose → dTDP-4-oxo-6-deoxy-D-glucose + H2O in the cytosol_0. dTDPglucose 4,6-hydro-lyase (EC 4.2.1.46), encoded by unknown gene.
- dTDP-4-oxo-6-deoxy-D-glucose → dTDP-4-oxo-L-rhamnose in the cytosol_0. dTDP-4-dehydro-6-deoxy-D-glucose 3,5-epimerase (EC 5.1.3.13), encoded by unknown gene.
- dTDP-4-oxo-L-rhamnose + NADPH + H+ → NADP + dTDP-rhamnose in the cytosol_0. dTDP-6-deoxy-L-mannose:NADP+ 4-oxidoreductase (EC 1.1.1.133), encoded by unknown gene.

Subsystem: Streptomycin biosynthesis